Glycogen biosynthesis in Niveispirillum lacus

Class: Glycan biosynthesis. Proteins placed by automatic annotation (unreviewed entries).

Member: glucose-1-phosphate adenylyltransferase (EC 2.7.7.27). Genes: glgC (CHU95_10120, A0A255Z0N8)
  alpha-D-glucose 1-phosphate + ATP + H(+) = ADP-alpha-D-glucose + diphosphate [RHEA:12120]
Member: starch synthase (EC 2.4.1.21). Genes: glgA (CHU95_10110, A0A255Z0A0)
  [(1->4)-alpha-D-glucosyl](n) + ADP-alpha-D-glucose = [(1->4)-alpha-D-glucosyl](n+1) + ADP + H(+) [RHEA:18189]
Other members. Genes: glgB (CHU95_15980, A0A255YSU1)
